A KEGG organism pathway
Organism: Lacipirellula limnantheis (Prokaryotes > Bacteria > Planctomycetota > Lacipirellula)
Projected from a reference pathway through KEGG orthologs, so not all of it need apply to this organism.

[Interactions and regulation (reference wiring, genes placed by orthology)]
* cheA_1/cheA_2/cheA_3 activates cheY_1 group (cheY_1, cheY_2, basR, I41_03170 [cheY], I41_23190 [cheY]), cheB_1 group (cheB_1, cheB2, cheB_2, arcB_2, tmoS_1) and cheV by phosphorylation.
* cheY_1 group acts indirectly on the complex of fliN_1/fliN_2 + fliM + fliG_1/fliG_2.
* cheY_1 group dissociates from cheC.
* cheC binds cheD.
* The complex of fliN_1/fliN_2 + fliM + fliG_1/fliG_2 acts indirectly on the complex of motA + motB.
* cheX_1 group (cheX_1, cheX_2, cheX_3, I41_23160 [cheX]) inhibits cheY_1 group by dephosphorylation.
* fliN_1/fliN_2 inhibits cheY_1 group by dephosphorylation.
* D-Ribose activates alsB/I41_17760 [rbsB].

[Genes]
* cheR2_1 (I41_07820): Chemotaxis protein methyltransferase Cher2 [K00575; EC 2.1.1.80]
* cheR (I41_07950): Chemotaxis protein methyltransferase [K00575; EC 2.1.1.80]
* cheR2_2 (I41_23170): Chemotaxis protein methyltransferase Cher2 [K00575; EC 2.1.1.80]
* fliG_1 (I41_11410): flagellar motor switch protein FliG [K02410]
* fliG_2 (I41_34720): flagellar motor switch protein FliG [K02410]
* fliM (I41_13130): flagellar motor switch protein FliM [K02416]
* fliN_1 (I41_03240): flagellar motor switch protein FliN [K02417]
* fliN_2 (I41_34630): flagellar motor switch protein FliN [K02417]
* motA (I41_38530): chemotaxis protein MotA [K02556]
* motB (I41_38520): chemotaxis protein MotB [K02557]
* cheA_1 (I41_07860): Chemotaxis protein CheA [K03407; EC 2.7.13.3]
* cheA_2 (I41_07960): Chemotaxis protein CheA [K03407; EC 2.7.13.3]
* cheA_3 (I41_23220): Chemotaxis protein CheA [K03407; EC 2.7.13.3]
* cheW_1 (I41_07850): purine-binding chemotaxis protein CheW [K03408]
* cheW_2 (I41_07930): purine-binding chemotaxis protein CheW [K03408]
* cheW_3 (I41_23210): purine-binding chemotaxis protein CheW [K03408]
* cheX_1 (I41_07870): chemotaxis protein CheX [K03409]
* cheX_2 (I41_08020): chemotaxis protein CheX [K03409]
* cheX_3 (I41_12260): chemotaxis protein CheX [K03409]
* I41_23160: chemotaxis protein CheX [K03409]
* cheC (I41_07970): chemotaxis protein CheC [K03410]
* cheD (I41_07980): Chemoreceptor glutamine deamidase CheD [K03411; EC 3.5.1.44]
* cheB_1 (I41_07830): Chemotaxis response regulator protein-glutamate methylesterase [K03412; EC 3.1.1.61, 3.5.1.44]
* cheB2 (I41_08010): Chemotaxis response regulator protein-glutamate methylesterase of group 2 operon [K03412; EC 3.1.1.61, 3.5.1.44]
* cheB_2 (I41_23180): Chemotaxis response regulator protein-glutamate methylesterase [K03412; EC 3.1.1.61, 3.5.1.44]
* I41_03170: two-component system, chemotaxis family, chemotaxis protein CheY [K03413]
* cheY_1 (I41_07990): two-component system, chemotaxis family, chemotaxis protein CheY [K03413]
* cheY_2 (I41_12250): two-component system, chemotaxis family, chemotaxis protein CheY [K03413]
* I41_23190: two-component system, chemotaxis family, chemotaxis protein CheY [K03413]
* basR (I41_33400): two-component system, chemotaxis family, chemotaxis protein CheY [K03413]
* cheV (I41_08000): two-component system, chemotaxis family, chemotaxis protein CheV [K03415]
* I41_17760: hypothetical protein [K10439]
* alsB (I41_33960): D-allose-binding periplasmic protein precursor [K10439]
* arcB_2 (I41_26910): Aerobic respiration control sensor protein ArcB [K13924; EC 2.1.1.80, 3.1.1.61]
* tmoS_1 (I41_40490): Sensor histidine kinase TmoS [K13924; EC 2.1.1.80, 3.1.1.61]

Name of this pathway: Bacterial chemotaxis - Lacipirellula limnantheis
KEGG pathway llh02030
Class: Cellular Processes > Cell motility
